Pyrimidine biosynthesis in Oligella urethralis FDAARGOS 329

Genome GCF_002984485.1 (Betaproteobacteria); 10 of 10 orthologous groups present.

- PyrB, Asparta (COG0540; Hte carbamoyltransferase, catalytic subunit): CEQ07_RS00990 (WP_048767817.1, 317 aa)
- PyrC, Dihydroorotase (COG0418; EC 3.5.2.3): CEQ07_RS02190 (WP_105885036.1, 359 aa)
- AllB, Dihydroorotase (COG0044; EC 3.5.2.3): CEQ07_RS00995 (WP_018025585.1, 430 aa)
- PyrD, Dihydroorotate dehydrogenase (COG0167; EC 1.3.5.2): CEQ07_RS09455 (WP_105885696.1, 350 aa)
- PyrE, Orotate phosphoribosyltransferase (COG0461; EC 2.4.2.10): CEQ07_RS01705 (WP_070469340.1, 228 aa)
- PyrF, Orotidine-5'-phosphate decarboxylase (COG0284; EC 4.1.1.23): CEQ07_RS09575 (WP_105885702.1, 281 aa)
- Adk, Adenylate kinase (COG0563; EC 2.7.4.3): CEQ07_RS08145 (WP_018026952.1, 220 aa)
- PyrH, Uridylate kinase (COG0528; EC 2.7.4.22): CEQ07_RS05940 (WP_026156853.1, 239 aa)
- Ndk, Nucleoside diphosphate kinase (COG0105; EC 2.7.4.6): CEQ07_RS04815 (WP_018026013.1, 135 aa)
- PyrG, CTP synthase (UTP-ammonia lyase) (COG0504; EC 6.3.4.2): CEQ07_RS06550 (WP_070476988.1, 547 aa)
